Organism: Sus scrofa
Source: Rat Genome Database Pathway Ontology annotations
Evidence codes: ISO sequence orthology

Genes annotated directly: ISO from SMPDB (20):
ALDH4A1, ARG1, ASL, ASS1, CKB, CPS1, DAO, EPRS1, GAMT, GATM, GLUD1, GOT1, NOS1, OAT, OTC, P4HA3, PRODH, PYCR2, RARS2, SLC25A15

Pathway: prolidase deficiency pathway
A rare autosomal recessive disorder resulting from alterations in collagen metabolism and due to defects in the prolidase PEPD gene. The condition is manifested in skin ulcers and mental retardation.
Identifier: PW:0002181
Parent terms: is a inborn error of amino acid metabolism pathway; is a genetic skin disease pathway
